KBase model GCF_000246985.2: D-Glutamine and D-glutamate metabolism
Organism: Thermococcus litoralis DSM 5473
3 reactions.
The model file names no subsystems; reactions are grouped by the subsystem or pathway that their identifiers have in BiGG, VMH, KEGG or MetaCyc, so a group may be only a fragment of its pathway.

reaction | equation | compartment | EC | gene rule | PMID
rxn02286_c0: UDP-N-acetylmuramate:L-alanine ligase (ADP-forming) | ATP + L-Alanine + UDP-MurNAc → ADP + Phosphate + H+ + UDP-N-acetylmuramoyl-L-alanine | cytosol | 6.3.2.8 | - | -
rxn02008_c0: UDP-N-acetylmuramoyl-L-alanine:D-glutamate ligase(ADP-forming) | ATP + D-Glutamate + UDP-N-acetylmuramoyl-L-alanine → ADP + Phosphate + H+ + UDP-N-acetylmuramoyl-L-alanyl-D-glutamate | cytosol | 6.3.2.9 | - | -
rxn00193_c0: glutamate racemase | L-Glutamate → D-Glutamate | cytosol | 5.1.1.3 | - | -